Organism: Jeotgalibacillus salarius. Proteins placed by automatic annotation (unreviewed entries).

Sub-pathway: D-glyceraldehyde 3-phosphate and beta-D-fructose 6-phosphate from D-ribose 5-phosphate and D-xylulose 5-phosphate (non-oxidative stage)
Step 2 of 3: transaldolase (EC 2.2.1.2). Genes: fsa (E2626_02145, A0A4Y8LRS0)
  D-sedoheptulose 7-phosphate + D-glyceraldehyde 3-phosphate = D-erythrose 4-phosphate + beta-D-fructose 6-phosphate [RHEA:17053]

Sub-pathway: D-ribulose 5-phosphate from D-glucose 6-phosphate (oxidative stage)
Step 1 of 3: glucose-6-phosphate dehydrogenase (NADP(+)) (EC 1.1.1.49); glucose-6-phosphate dehydrogenase [NAD(P)(+)] (EC 1.1.1.363). Genes: zwf (E2626_04915, A0A4Y8LJP9)
  D-glucose 6-phosphate + NADP(+) = 6-phospho-D-glucono-1,5-lactone + NADPH + H(+) [RHEA:15841]
Step 3 of 3: phosphogluconate dehydrogenase (NADP(+)-dependent, decarboxylating) (EC 1.1.1.44). Genes: gndA (E2626_04925, A0A4Y8LJL7)
  6-phospho-D-gluconate + NADP(+) = D-ribulose 5-phosphate + CO2 + NADPH [RHEA:10116]

Pathway: pentose phosphate pathway (carbohydrate degradation) in Jeotgalibacillus salarius.
